Regulon: Jcr4S01107.10 targets
Species: Jatropha curcas
Database: PlantRegMap
Method: promoter scan with the factor's binding motif, no further support

Genes with the motif in their promoter (976):
Jcr4S00003.220, Jcr4S00005.10, Jcr4S00005.270, Jcr4S00009.90, Jcr4S00013.10, Jcr4S00021.110, Jcr4S00024.70, Jcr4S00025.230, Jcr4S00025.270, Jcr4S00031.160, Jcr4S00033.240, Jcr4S00036.90, Jcr4S00040.80, Jcr4S00049.310, Jcr4S00052.40, Jcr4S00057.180, Jcr4S00057.310, Jcr4S00058.70, Jcr4S00061.100, Jcr4S00063.100, Jcr4S00063.190, Jcr4S00063.210, Jcr4S00070.80, Jcr4S00071.30, Jcr4S00075.150,
Jcr4S00075.160, Jcr4S00083.110, Jcr4S00084.20, Jcr4S00087.50, Jcr4S00090.110, Jcr4S00094.110, Jcr4S00097.30, Jcr4S00098.120, Jcr4S00103.70, Jcr4S00105.130, Jcr4S00105.90, Jcr4S00110.20, Jcr4S00110.30, Jcr4S00111.50, Jcr4S00112.120, Jcr4S00113.170, Jcr4S00114.20, Jcr4S00115.60, Jcr4S00117.190, Jcr4S00117.80, Jcr4S00122.180, Jcr4S00123.30, Jcr4S00125.30, Jcr4S00126.200, Jcr4S00128.30,
Jcr4S00131.160, Jcr4S00133.20, Jcr4S00135.120, Jcr4S00138.10, Jcr4S00154.10, Jcr4S00159.20, Jcr4S00161.130, Jcr4S00164.10, Jcr4S00164.20, Jcr4S00166.40, Jcr4S00168.170, Jcr4S00170.120, Jcr4S00172.100, Jcr4S00172.130, Jcr4S00172.170, Jcr4S00173.60, Jcr4S00174.20, Jcr4S00175.90, Jcr4S00180.20, Jcr4S00184.140, Jcr4S00191.50, Jcr4S00201.10, Jcr4S00202.20, Jcr4S00205.130, Jcr4S00205.180,
Jcr4S00210.50, Jcr4S00212.20, Jcr4S00216.30, Jcr4S00219.20, Jcr4S00224.50, Jcr4S00225.30, Jcr4S00226.120, Jcr4S00238.80, Jcr4S00241.100, Jcr4S00241.90, Jcr4S00242.80, Jcr4S00243.10, Jcr4S00253.100, Jcr4S00256.130, Jcr4S00259.110, Jcr4S00261.60, Jcr4S00262.20, Jcr4S00262.60, Jcr4S00273.50, Jcr4S00277.20, Jcr4S00277.30, Jcr4S00283.70, Jcr4S00284.90, Jcr4S00293.90, Jcr4S00303.20,
Jcr4S00303.30, Jcr4S00306.30, Jcr4S00309.10, Jcr4S00313.110, Jcr4S00316.30, Jcr4S00318.10, Jcr4S00319.30, Jcr4S00321.20, Jcr4S00321.30, Jcr4S00329.50, Jcr4S00337.30, Jcr4S00338.30, Jcr4S00343.110, Jcr4S00343.30, Jcr4S00355.10, Jcr4S00355.40, Jcr4S00359.70, Jcr4S00361.130, Jcr4S00370.20, Jcr4S00374.30, Jcr4S00379.140, Jcr4S00380.10, Jcr4S00387.150, Jcr4S00387.160, Jcr4S00389.10,
Jcr4S00401.60, Jcr4S00416.120, Jcr4S00416.20, Jcr4S00419.10, Jcr4S00423.20, Jcr4S00441.80, Jcr4S00441.90, Jcr4S00445.40, Jcr4S00450.20, Jcr4S00452.30, Jcr4S00452.60, Jcr4S00459.10, Jcr4S00461.50, Jcr4S00461.60, Jcr4S00472.70, Jcr4S00473.10, Jcr4S00482.30, Jcr4S00492.20, Jcr4S00496.30, Jcr4S00502.60, Jcr4S00511.40, Jcr4S00511.50, Jcr4S00524.120, Jcr4S00535.70, Jcr4S00552.60,
Jcr4S00554.30, Jcr4S00554.40, Jcr4S00555.60, Jcr4S00559.30, Jcr4S00562.30, Jcr4S00562.70, Jcr4S00565.20, Jcr4S00566.80, Jcr4S00572.70, Jcr4S00574.110, Jcr4S00579.30, Jcr4S00585.40, Jcr4S00586.80, Jcr4S00600.120, Jcr4S00609.50, Jcr4S00610.10, Jcr4S00618.40, Jcr4S00628.80, Jcr4S00647.190, Jcr4S00656.10, Jcr4S00661.110, Jcr4S00661.120, Jcr4S00664.120, Jcr4S00664.130, Jcr4S00665.150,
Jcr4S00672.100, Jcr4S00673.10, Jcr4S00674.100, Jcr4S00678.20, Jcr4S00688.50, Jcr4S00691.60, Jcr4S00700.130, Jcr4S00701.40, Jcr4S00705.10, Jcr4S00705.20, Jcr4S00708.60, Jcr4S00711.60, Jcr4S00721.110, Jcr4S00722.40, Jcr4S00731.30, Jcr4S00733.80, Jcr4S00736.110, Jcr4S00738.10, Jcr4S00746.10, Jcr4S00769.80, Jcr4S00784.20, Jcr4S00785.110, Jcr4S00786.40, Jcr4S00791.30, Jcr4S00809.60,
Jcr4S00811.120, Jcr4S00812.20, Jcr4S00818.170, Jcr4S00818.30, Jcr4S00822.20, Jcr4S00823.20, Jcr4S00824.20, Jcr4S00842.80, Jcr4S00845.110, Jcr4S00848.20, Jcr4S00863.70, Jcr4S00866.20, Jcr4S00869.30, Jcr4S00872.20, Jcr4S00874.10, Jcr4S00877.40, Jcr4S00880.30, Jcr4S00882.40, Jcr4S00890.30, Jcr4S00892.20, Jcr4S00893.60, Jcr4S00903.20, Jcr4S00910.60, Jcr4S00910.80, Jcr4S00916.30,
Jcr4S00925.50, Jcr4S00937.60, Jcr4S00948.20, Jcr4S00957.20, Jcr4S00967.90, Jcr4S00971.100, Jcr4S00987.40, Jcr4S00992.60, Jcr4S01012.10, Jcr4S01034.10, Jcr4S01040.10, Jcr4S01041.50, Jcr4S01058.10, Jcr4S01065.60, Jcr4S01067.30, Jcr4S01070.40, Jcr4S01077.30, Jcr4S01079.10, Jcr4S01092.60, Jcr4S01114.30, Jcr4S01138.10, Jcr4S01149.30, Jcr4S01159.70, Jcr4S01160.10, Jcr4S01162.30,
Jcr4S01163.110, Jcr4S01168.60, Jcr4S01170.40, Jcr4S01175.70, Jcr4S01179.20, Jcr4S01179.50, Jcr4S01195.30, Jcr4S01200.30, Jcr4S01214.80, Jcr4S01215.10, Jcr4S01251.60, Jcr4S01252.40, Jcr4S01258.30, Jcr4S01261.20, Jcr4S01269.20, Jcr4S01272.20, Jcr4S01279.30, Jcr4S01281.50, Jcr4S01281.60, Jcr4S01285.150, Jcr4S01286.100, Jcr4S01302.20, Jcr4S01309.60, Jcr4S01311.10, Jcr4S01317.30,
Jcr4S01344.60, Jcr4S01347.10, Jcr4S01347.40, Jcr4S01353.20, Jcr4S01353.40, Jcr4S01353.50, Jcr4S01358.10, Jcr4S01363.70, Jcr4S01398.70, Jcr4S01416.40, Jcr4S01417.20, Jcr4S01432.20, Jcr4S01438.10, Jcr4S01448.30, Jcr4S01450.40, Jcr4S01493.10, Jcr4S01508.30, Jcr4S01512.70, Jcr4S01546.60, Jcr4S01552.100, Jcr4S01552.40, Jcr4S01554.30, Jcr4S01554.50, Jcr4S01614.80, Jcr4S01615.40,
Jcr4S01616.50, Jcr4S01626.20, Jcr4S01645.20, Jcr4S01650.30, Jcr4S01653.50, Jcr4S01697.80, Jcr4S01701.40, Jcr4S01701.50, Jcr4S01703.20, Jcr4S01713.20, Jcr4S01715.20, Jcr4S01728.30, Jcr4S01740.40, Jcr4S01769.30, Jcr4S01770.70, Jcr4S01780.50, Jcr4S01782.60, Jcr4S01782.70, Jcr4S01791.10, Jcr4S01801.10, Jcr4S01827.10, Jcr4S01863.10, Jcr4S01893.10, Jcr4S01905.30, Jcr4S01927.10,
Jcr4S01972.10, Jcr4S01986.20, Jcr4S01989.40, Jcr4S01994.10, Jcr4S02001.20, Jcr4S02021.20, Jcr4S02023.10, Jcr4S02039.90, Jcr4S02051.30, Jcr4S02084.40, Jcr4S02092.50, Jcr4S02106.10, Jcr4S02111.10, Jcr4S02116.10, Jcr4S02124.40, Jcr4S02130.10, Jcr4S02141.40, Jcr4S02162.10, Jcr4S02165.70, Jcr4S02192.10, Jcr4S02215.10, Jcr4S02216.70, Jcr4S02244.30, Jcr4S02245.40, Jcr4S02257.30,
Jcr4S02283.30, Jcr4S02287.10, Jcr4S02292.10, Jcr4S02294.40, Jcr4S02300.30, Jcr4S02312.80, Jcr4S02320.30, Jcr4S02332.10, Jcr4S02339.50, Jcr4S02357.50, Jcr4S02359.10, Jcr4S02362.20, Jcr4S02370.20, Jcr4S02371.30, Jcr4S02386.20, Jcr4S02399.20, Jcr4S02431.10, Jcr4S02434.20, Jcr4S02435.50, Jcr4S02467.40, Jcr4S02475.10, Jcr4S02479.20, Jcr4S02505.20, Jcr4S02524.20, Jcr4S02527.20,
Jcr4S02534.20, Jcr4S02545.70, Jcr4S02549.10, Jcr4S02566.30, Jcr4S02586.50, Jcr4S02587.10, Jcr4S02597.40, Jcr4S02613.10, Jcr4S02613.20, Jcr4S02617.10, Jcr4S02669.20, Jcr4S02706.50, Jcr4S02712.50, Jcr4S02722.10, Jcr4S02739.30, Jcr4S02761.20, Jcr4S02769.20, Jcr4S02781.30, Jcr4S02786.50, Jcr4S02807.20, Jcr4S02808.10, Jcr4S02816.10, Jcr4S02833.30, Jcr4S02843.170, Jcr4S02865.10,
Jcr4S02870.20, Jcr4S02875.10, Jcr4S02886.10, Jcr4S02891.10, Jcr4S02894.20, Jcr4S02899.40, Jcr4S02907.40, Jcr4S02918.30, Jcr4S02923.10, Jcr4S02923.20, Jcr4S02929.10, Jcr4S02982.20, Jcr4S02998.40, Jcr4S03003.10, Jcr4S03043.70, Jcr4S03075.10, Jcr4S03083.10, Jcr4S03095.20, Jcr4S03105.20, Jcr4S03118.10, Jcr4S03127.30, Jcr4S03129.20, Jcr4S03130.20, Jcr4S03145.20, Jcr4S03147.30,
Jcr4S03153.50, Jcr4S03178.20, Jcr4S03185.20, Jcr4S03199.40, Jcr4S03206.10, Jcr4S03233.10, Jcr4S03247.30, Jcr4S03266.10, Jcr4S03274.20, Jcr4S03289.20, Jcr4S03307.50, Jcr4S03311.40, Jcr4S03320.10, Jcr4S03324.10, Jcr4S03345.20, Jcr4S03346.10, Jcr4S03351.20, Jcr4S03356.10, Jcr4S03358.60, Jcr4S03361.10, Jcr4S03363.70, Jcr4S03381.20, Jcr4S03412.20, Jcr4S03470.30, Jcr4S03476.40,
Jcr4S03509.30, Jcr4S03517.20, Jcr4S03525.20, Jcr4S03544.40, Jcr4S03553.20, Jcr4S03595.70, Jcr4S03598.10, Jcr4S03613.30, Jcr4S03648.10, Jcr4S03656.10, Jcr4S03659.60, Jcr4S03661.30, Jcr4S03665.30, Jcr4S03668.40, Jcr4S03684.10, Jcr4S03698.10, Jcr4S03698.40, Jcr4S03700.10, Jcr4S03705.20, Jcr4S03719.40, Jcr4S03723.10, Jcr4S03749.20, Jcr4S03760.10, Jcr4S03762.10, Jcr4S03771.40,
Jcr4S03796.40, Jcr4S03832.10, Jcr4S03865.10, Jcr4S03926.10, Jcr4S03927.30, Jcr4S03952.20, Jcr4S03957.30, Jcr4S03957.40, Jcr4S03971.20, Jcr4S04003.30, Jcr4S04009.30, Jcr4S04028.20, Jcr4S04089.10, Jcr4S04097.10, Jcr4S04115.70, Jcr4S04139.40, Jcr4S04233.20, Jcr4S04263.90, Jcr4S04269.20, Jcr4S04275.10, Jcr4S04285.80, Jcr4S04286.10, Jcr4S04344.20, Jcr4S04345.10, Jcr4S04389.10,
Jcr4S04408.20, Jcr4S04410.10, Jcr4S04426.20, Jcr4S04443.10, Jcr4S04446.20, Jcr4S04460.30, Jcr4S04487.30, Jcr4S04506.70, Jcr4S04531.30, Jcr4S04544.10, Jcr4S04545.30, Jcr4S04551.10, Jcr4S04563.30, Jcr4S04564.10, Jcr4S04571.10, Jcr4S04586.20, Jcr4S04590.10, Jcr4S04670.40, Jcr4S04687.20, Jcr4S04687.30, Jcr4S04697.30, Jcr4S04769.10, Jcr4S04795.20, Jcr4S04797.40, Jcr4S04812.30,
Jcr4S04818.80, Jcr4S04835.10, Jcr4S04840.10, Jcr4S04851.40, Jcr4S04866.20, Jcr4S04897.20, Jcr4S04909.10, Jcr4S04915.20, Jcr4S04923.10, Jcr4S04936.10, Jcr4S04964.40, Jcr4S05042.30, Jcr4S05049.20, Jcr4S05073.10, Jcr4S05081.10, Jcr4S05115.10, Jcr4S05186.30, Jcr4S05188.50, Jcr4S05206.20, Jcr4S05208.10, Jcr4S05219.20, Jcr4S05297.30, Jcr4S05302.30, Jcr4S05314.20, Jcr4S05379.30,
Jcr4S05415.10, Jcr4S05421.10, Jcr4S05439.30, Jcr4S05446.20, Jcr4S05464.30, Jcr4S05490.20, Jcr4S05523.30, Jcr4S05584.90, Jcr4S05589.40, Jcr4S05604.30, Jcr4S05613.10, Jcr4S05666.10, Jcr4S05683.10, Jcr4S05688.10, Jcr4S05695.10, Jcr4S05896.10, Jcr4S05899.10, Jcr4S05947.20, Jcr4S06172.20, Jcr4S06173.20, Jcr4S06212.20, Jcr4S06278.20, Jcr4S06283.10, Jcr4S06307.10, Jcr4S06308.30,
Jcr4S06311.90, Jcr4S06318.20, Jcr4S06372.30, Jcr4S06385.20, Jcr4S06393.60, Jcr4S06433.30, Jcr4S06467.10, Jcr4S06479.20, Jcr4S06486.30, Jcr4S06498.20, Jcr4S06503.20, Jcr4S06545.30, Jcr4S06553.20, Jcr4S06566.10, Jcr4S06663.10, Jcr4S06751.20, Jcr4S06824.40, Jcr4S06898.30, Jcr4S06898.90, Jcr4S06909.10, Jcr4S06936.40, Jcr4S06976.40, Jcr4S06993.20, Jcr4S06993.30, Jcr4S06995.20,
Jcr4S07001.10, Jcr4S07033.20, Jcr4S07087.10, Jcr4S07132.10, Jcr4S07134.40, Jcr4S07166.40, Jcr4S07170.20, Jcr4S07200.20, Jcr4S07204.20, Jcr4S07206.20, Jcr4S07209.20, Jcr4S07209.30, Jcr4S07220.10, Jcr4S07270.10, Jcr4S07286.10, Jcr4S07286.20, Jcr4S07331.50, Jcr4S07385.20, Jcr4S07403.20, Jcr4S07413.10, Jcr4S07418.20, Jcr4S07483.40, Jcr4S07486.20, Jcr4S07505.10, Jcr4S07565.10,
Jcr4S07580.20, Jcr4S07598.60, Jcr4S07726.40, Jcr4S07787.40, Jcr4S07796.10, Jcr4S07833.30, Jcr4S07883.20, Jcr4S07907.10, Jcr4S07927.10, Jcr4S07933.10, Jcr4S07945.20, Jcr4S07950.10, Jcr4S08007.10, Jcr4S08014.10, Jcr4S08080.30, Jcr4S08091.20, Jcr4S08103.10, Jcr4S08172.10, Jcr4S08198.20, Jcr4S08295.20, Jcr4S08416.30, Jcr4S08433.30, Jcr4S08435.60, Jcr4S08437.20, Jcr4S08445.10,
Jcr4S08463.10, Jcr4S08470.20, Jcr4S08473.20, Jcr4S08535.40, Jcr4S08589.10, Jcr4S08600.10, Jcr4S08603.10, Jcr4S08624.10, Jcr4S08646.10, Jcr4S08918.20, Jcr4S08975.10, Jcr4S09001.20, Jcr4S09085.20, Jcr4S09123.10, Jcr4S09130.10, Jcr4S09158.20, Jcr4S09172.10, Jcr4S09217.20, Jcr4S09286.30, Jcr4S09350.30, Jcr4S09380.10, Jcr4S09392.20, Jcr4S09414.30, Jcr4S09418.10, Jcr4S09422.20,
Jcr4S09438.20, Jcr4S09448.30, Jcr4S09469.20, Jcr4S09520.10, Jcr4S09544.20, Jcr4S09549.10, Jcr4S09573.20, Jcr4S09603.10, Jcr4S09607.30, Jcr4S09607.40, Jcr4S09687.20, Jcr4S09722.10, Jcr4S09781.10, Jcr4S09823.10, Jcr4S09894.10, Jcr4S09923.20, Jcr4S10006.10, Jcr4S10013.10, Jcr4S10038.10, Jcr4S10061.10, Jcr4S10112.30, Jcr4S10268.20, Jcr4S10314.10, Jcr4S10329.10, Jcr4S10357.10,
Jcr4S10374.30, Jcr4S10426.20, Jcr4S10428.20, Jcr4S10481.10, Jcr4S10673.20, Jcr4S10709.10, Jcr4S10761.10, Jcr4S10773.10, Jcr4S10787.10, Jcr4S10787.20, Jcr4S10836.10, Jcr4S10836.20, Jcr4S10837.20, Jcr4S10839.40, Jcr4S10932.20, Jcr4S11005.20, Jcr4S11075.10, Jcr4S11092.30, Jcr4S11179.10, Jcr4S11186.10, Jcr4S11209.20, Jcr4S11231.10, Jcr4S11273.20, Jcr4S11435.10, Jcr4S11435.20,
Jcr4S11444.10, Jcr4S11474.10, Jcr4S11495.10, Jcr4S11509.30, Jcr4S11523.30, Jcr4S11549.20, Jcr4S11633.10, Jcr4S11683.10, Jcr4S11722.20, Jcr4S11897.10, Jcr4S11914.10, Jcr4S11992.20, Jcr4S11998.10, Jcr4S12014.20, Jcr4S12196.10, Jcr4S12284.50, Jcr4S12299.10, Jcr4S12386.10, Jcr4S12402.30, Jcr4S12520.30, Jcr4S12546.20, Jcr4S12556.10, Jcr4S12633.20, Jcr4S12685.10, Jcr4S12926.10,
Jcr4S12962.10, Jcr4S12997.10, Jcr4S13039.10, Jcr4S13067.10, Jcr4S13076.10, Jcr4S13205.10, Jcr4S13285.20, Jcr4S13301.10, Jcr4S13585.10, Jcr4S13688.20, Jcr4S13744.10, Jcr4S13756.20, Jcr4S13805.10, Jcr4S13824.30, Jcr4S14005.10, Jcr4S14095.10, Jcr4S14116.10, Jcr4S14188.10, Jcr4S14191.10, Jcr4S14397.10, Jcr4S14596.10, Jcr4S14598.10, Jcr4S14641.10, Jcr4S14822.10, Jcr4S14831.20,
Jcr4S14856.20, Jcr4S15102.10, Jcr4S15116.10, Jcr4S15302.20, Jcr4S15667.20, Jcr4S15700.10, Jcr4S15874.10, Jcr4S15882.20, Jcr4S15943.20, Jcr4S16040.40, Jcr4S16046.10, Jcr4S16226.10, Jcr4S16251.20, Jcr4S16269.20, Jcr4S16323.10, Jcr4S16379.10, Jcr4S16440.10, Jcr4S16442.10, Jcr4S16483.10, Jcr4S16486.20, Jcr4S16499.10, Jcr4S16740.10, Jcr4S16785.10, Jcr4S16812.10, Jcr4S16828.10,
Jcr4S16855.10, Jcr4S16879.30, Jcr4S16963.10, Jcr4S17028.10, Jcr4S17054.10, Jcr4S17109.10, Jcr4S17281.20, Jcr4S17398.20, Jcr4S17436.10, Jcr4S17541.10, Jcr4S17587.20, Jcr4S17691.20, Jcr4S17740.20, Jcr4S17767.10, Jcr4S18414.10, Jcr4S18602.10, Jcr4S18756.10, Jcr4S18756.20, Jcr4S18766.10, Jcr4S18792.20, Jcr4S18910.10, Jcr4S18961.10, Jcr4S18964.20, Jcr4S19003.10, Jcr4S19005.10,
Jcr4S19051.20, Jcr4S19248.20, Jcr4S19319.10, Jcr4S19379.20, Jcr4S19448.20, Jcr4S19459.20, Jcr4S19519.20, Jcr4S19594.10, Jcr4S19667.10, Jcr4S19789.20, Jcr4S20036.40, Jcr4S20050.20, Jcr4S20057.10, Jcr4S20287.10, Jcr4S20307.20, Jcr4S20335.10, Jcr4S20427.10, Jcr4S20495.10, Jcr4S20523.10, Jcr4S20554.10, Jcr4S20556.20, Jcr4S20559.10, Jcr4S20572.30, Jcr4S20604.20, Jcr4S20634.10,
Jcr4S20745.10, Jcr4S20760.20, Jcr4S21064.20, Jcr4S21091.10, Jcr4S21305.10, Jcr4S21363.20, Jcr4S21401.10, Jcr4S21519.10, Jcr4S21522.10, Jcr4S21549.10, Jcr4S22110.10, Jcr4S22169.10, Jcr4S22481.10, Jcr4S22492.20, Jcr4S22603.10, Jcr4S22652.10, Jcr4S22896.10, Jcr4S22963.20, Jcr4S23241.10, Jcr4S23560.10, Jcr4S23794.10, Jcr4S24250.10, Jcr4S24311.10, Jcr4S24819.10, Jcr4S24960.10,
Jcr4S25086.10, Jcr4S25105.10, Jcr4S25299.10, Jcr4S25516.20, Jcr4S25654.10, Jcr4S25654.20, Jcr4S25727.20, Jcr4S25759.40, Jcr4S25883.10, Jcr4S26026.20, Jcr4S26041.10, Jcr4S26090.10, Jcr4S26143.10, Jcr4S26180.10, Jcr4S26592.20, Jcr4S26662.20, Jcr4S26729.10, Jcr4S26809.30, Jcr4S26827.20, Jcr4S26851.20, Jcr4S27062.30, Jcr4S27168.10, Jcr4S27172.10, Jcr4S27183.10, Jcr4S27185.10,
Jcr4S27188.10, Jcr4S27421.10, Jcr4S27537.10, Jcr4S27550.10, Jcr4S27726.10, Jcr4S27754.10, Jcr4S27924.10, Jcr4S28268.10, Jcr4S28283.20, Jcr4S28382.10, Jcr4S28521.10, Jcr4S28578.10, Jcr4S28590.10, Jcr4S28593.10, Jcr4S28625.10, Jcr4S28633.10, Jcr4S28641.10, Jcr4U28949.20, Jcr4U28980.20, Jcr4U29034.30, Jcr4U29042.10, Jcr4U29176.10, Jcr4U29432.10, Jcr4U29439.10, Jcr4U29447.20,
Jcr4U29503.10, Jcr4U29821.20, Jcr4U29854.10, Jcr4U29862.10, Jcr4U29918.10, Jcr4U30135.10, Jcr4U30445.10, Jcr4U30491.10, Jcr4U30503.10, Jcr4U30516.10, Jcr4U30594.10, Jcr4U30740.10, Jcr4U30834.20, Jcr4U30835.10, Jcr4U30835.20, Jcr4U30847.10, Jcr4U30925.10, Jcr4U30945.20, Jcr4U30985.20, Jcr4U30997.20, Jcr4U31021.50, Jcr4U31032.10, Jcr4U31036.20, Jcr4U31065.20, Jcr4U31148.10,
Jcr4U31246.20, Jcr4U31309.10, Jcr4U31394.20, Jcr4U31485.10, Jcr4U31573.10, Jcr4U31799.10, Jcr4U32162.10, Jcr4U32197.10, Jcr4U32280.10, Jcr4U32312.10, Jcr4U32719.20, Jcr4U33121.10, Jcr4U33575.10, Jcr4U34348.10, Jcr4U34848.10, Jcr4U35134.10, Jcr4U35134.20, Jcr4U35596.10, Jcr4U35816.10, Jcr4U36174.10, Jcr4U36889.10, Jcr4U37022.10, Jcr4U37217.10, Jcr4U37299.10, Jcr4U38678.10,
Jcr4U39146.10
